Valine, leucine and isoleucine biosynthesis - Yersinia canariae
KEGG pathway yca00290
Organism: Yersinia canariae (Prokaryotes > Bacteria > Enterobacteria > Yersinia)
Genes are placed on KEGG's reference pathway by orthology. The organism may not use every step.
Only part of this genome's gene assignments is listed here.
Class: Metabolism > Amino acid metabolism

## Valine/isoleucine biosynthesis, pyruvate => valine / 2-oxobutanoate => isoleucine (module M00019, complete in this genome)
Step 1: Pyruvate => (S)-2-Acetolactate. (S)-2-Acetolactate + CO2 <=> 2 Pyruvate (R00226, EC 2.2.1.6). Catalysed by acetolactate synthase I/II/III large subunit: F0T03_00770, ilvI (F0T03_03885), ilvB (F0T03_10755), alsS (F0T03_20895); acetolactate synthase I/III small subunit: ilvN (F0T03_03890), ilvN (F0T03_10750); acetolactate synthase II small subunit: ilvM (F0T03_00775).
Step 2: (S)-2-Acetolactate <=> 3-Hydroxy-3-methyl-2-oxobutanoic acid (R05071, EC 1.1.1.86). Catalysed by ketol-acid reductoisomerase: ilvC (F0T03_00800).
Step 3: 3-Hydroxy-3-methyl-2-oxobutanoic acid <=> (R)-2,3-Dihydroxy-3-methylbutanoate. (R)-2,3-Dihydroxy-3-methylbutanoate + NADP+ <=> 3-Hydroxy-3-methyl-2-oxobutanoic acid + NADPH + H+ (R04440, EC 1.1.1.86). Catalysed by ketol-acid reductoisomerase: ilvC.
  Alternative to steps 2-3: (S)-2-Acetolactate => (R)-2,3-Dihydroxy-3-methylbutanoate. (R)-2,3-Dihydroxy-3-methylbutanoate + NADP+ <=> (S)-2-Acetolactate + NADPH + H+ (R04439, EC 1.1.1.86). Catalysed by ketol-acid reductoisomerase: ilvC.
Step 4: (R)-2,3-Dihydroxy-3-methylbutanoate => 3-Methyl-2-oxobutanoic acid. (R)-2,3-Dihydroxy-3-methylbutanoate <=> 3-Methyl-2-oxobutanoic acid + H2O (R04441, EC 4.2.1.9). Catalysed by dihydroxy-acid dehydratase: ilvD (F0T03_00785).
Step 5: 3-Methyl-2-oxobutanoic acid => L-Valine. Reaction R01214.
Step 6: New starting compound: 2-Oxobutanoate => (S)-2-Aceto-2-hydroxybutanoate. Pyruvate + 2-Oxobutanoate <=> (S)-2-Aceto-2-hydroxybutanoate + CO2 (R08648, EC 2.2.1.6). Catalysed by acetolactate synthase I/II/III large subunit: F0T03_00770, ilvI, ilvB, alsS; acetolactate synthase I/III small subunit: ilvN; acetolactate synthase II small subunit: ilvM.
Step 7: (S)-2-Aceto-2-hydroxybutanoate <=> (R)-3-Hydroxy-3-methyl-2-oxopentanoate (R05069, EC 1.1.1.86). Catalysed by ketol-acid reductoisomerase: ilvC.
Step 8: (R)-3-Hydroxy-3-methyl-2-oxopentanoate <=> (R)-2,3-Dihydroxy-3-methylpentanoate. (R)-2,3-Dihydroxy-3-methylpentanoate + NADP+ <=> (R)-3-Hydroxy-3-methyl-2-oxopentanoate + NADPH + H+ (R05068, EC 1.1.1.86). Catalysed by ketol-acid reductoisomerase: ilvC.
Step 9: (R)-2,3-Dihydroxy-3-methylpentanoate => (S)-3-Methyl-2-oxopentanoic acid. (R)-2,3-Dihydroxy-3-methylpentanoate <=> (S)-3-Methyl-2-oxopentanoic acid + H2O (R05070, EC 4.2.1.9). Catalysed by dihydroxy-acid dehydratase: ilvD.
Step 10: (S)-3-Methyl-2-oxopentanoic acid => L-Isoleucine. Reaction R02199.

## Leucine biosynthesis, 2-oxoisovalerate => 2-oxoisocaproate (module M00432, complete in this genome)
Step 1: 3-Methyl-2-oxobutanoic acid + Acetyl-CoA => alpha-Isopropylmalate. alpha-Isopropylmalate + CoA <=> Acetyl-CoA + 3-Methyl-2-oxobutanoic acid + H2O (R01213, EC 2.3.3.13). Catalysed by 2-isopropylmalate synthase: leuA (F0T03_03865).
Step 2: alpha-Isopropylmalate <=> (2R,3S)-3-Isopropylmalate. alpha-Isopropylmalate <=> 2-Isopropylmaleate + H2O (R03968, EC 4.2.1.33). Catalysed by 3-isopropylmalate/(R)-2-methylmalate dehydratase large subunit: leuC (F0T03_03855); 3-isopropylmalate/(R)-2-methylmalate dehydratase small subunit: leuD (F0T03_03850). Then: (2R,3S)-3-Isopropylmalate <=> 2-Isopropylmaleate + H2O (R04001, EC 4.2.1.33). Catalysed by 3-isopropylmalate/(R)-2-methylmalate dehydratase large subunit: leuC; 3-isopropylmalate/(R)-2-methylmalate dehydratase small subunit: leuD.
Step 3: (2R,3S)-3-Isopropylmalate => 4-Methyl-2-oxopentanoate. (2R,3S)-3-Isopropylmalate + NAD+ <=> (2S)-2-Isopropyl-3-oxosuccinate + NADH + H+ (R04426, EC 1.1.1.85). Catalysed by 3-isopropylmalate dehydrogenase: leuB (F0T03_03860). Then: 4-Methyl-2-oxopentanoate + CO2 <=> (2S)-2-Isopropyl-3-oxosuccinate (R01652). Non-enzymatic.

## Isoleucine biosynthesis, pyruvate => 2-oxobutanoate (module M00535, partly present)
Step 1: Pyruvate => (R)-2-Methylmalate. Reaction R07399.
Step 2: (R)-2-Methylmalate => 2-Methylmaleate. (R)-2-Methylmalate <=> 2-Methylmaleate + H2O (R03896, EC 4.2.1.35). Catalysed by 3-isopropylmalate/(R)-2-methylmalate dehydratase large subunit: leuC; 3-isopropylmalate/(R)-2-methylmalate dehydratase small subunit: leuD.
Step 3: 2-Methylmaleate => D-erythro-3-Methylmalate. 2-Methylmaleate + H2O <=> D-erythro-3-Methylmalate (R03898, EC 4.2.1.35). Catalysed by 3-isopropylmalate/(R)-2-methylmalate dehydratase large subunit: leuC; 3-isopropylmalate/(R)-2-methylmalate dehydratase small subunit: leuD.
Step 4: D-erythro-3-Methylmalate => 2-Oxobutanoate. 2-Oxobutanoate + CO2 + NADH + H+ <=> D-erythro-3-Methylmalate + NAD+ (R00994, EC 1.1.1.85). Catalysed by 3-isopropylmalate dehydrogenase: leuB.

## Further reactions
  3-Methyl-2-oxobutanoic acid <=> L-Valine. L-Valine + Pyruvate <=> 3-Methyl-2-oxobutanoic acid + L-Alanine (R01215, EC 2.6.1.66). Catalysed by valine--pyruvate aminotransferase: F0T03_21585.

## Modules complete in this genome
  Valine/isoleucine biosynthesis, pyruvate => valine / 2-oxobutanoate => isoleucine (M00019)
  Isoleucine biosynthesis, threonine => 2-oxobutanoate => isoleucine (M00570)
  Leucine biosynthesis, 2-oxoisovalerate => 2-oxoisocaproate (M00432)
